pyridoxal 5'-phosphate salvage I

Organism: Brassica oleracea var. oleracea
Source: Boleracea_oleraceaCyc enzyme list, placed on PMN pathways by enzyme name (computationally predicted pathway/genome database)

Steps:
1. H+ + NADPH + pyridoxal <=> NADP+ + pyridoxine (EC 1.1.1.65; PYRIDOXINE-4-DEHYDROGENASE-RXN)
   enzyme: pyridoxine 4-dehydrogenase, encoded by Bo8g007200, Bo4g074270, Bo9g111450
2. ATP + pyridoxine => H+ + ADP + pyridoxine 5'-phosphate (EC 2.7.1.35; PNKIN-RXN)
   no enzyme is linked to this step in the database
3. dioxygen + pyridoxine 5'-phosphate => hydrogen peroxide + pyridoxal 5'-phosphate (EC 1.4.3.5; PNPOXI-RXN)
   enzyme: pyridoxine 5'-phosphate oxidase, encoded by Bo2g098740, Bo4g197190, Bo01827s010, Bo00935s070
4. ATP + pyridoxamine => H+ + ADP + pyridoxamine 5'-phosphate (EC 2.7.1.35; PYRAMKIN-RXN)
   no enzyme is linked to this step in the database
5. dioxygen + H2O + pyridoxamine 5'-phosphate => ammonium + hydrogen peroxide + pyridoxal 5'-phosphate (EC 1.4.3.5; PMPOXI-RXN)
   enzyme: pyridoxamine 5'-phosphate oxidase, encoded by Bo2g098740, Bo4g197190, Bo01827s010, Bo00935s070
6. pyridoxal + ATP => pyridoxal 5'-phosphate + H+ + ADP (EC 2.7.1.35; PYRIDOXKIN-RXN)
   enzyme: pyridoxal kinase, encoded by Bo4g136910

Genes (8): Bo8g007200, Bo4g074270, Bo9g111450, Bo2g098740, Bo4g197190, Bo01827s010, Bo00935s070, Bo4g136910

Identifier: PLPSAL-PWY
Synonyms: vitamin B6 salvage I
Pathway class: Vitamin B6 Biosynthesis
Evidence in the reference record: experimental

Summary (from the reference record of this pathway):
General background: Vitamin B6 (VB6) exists in various forms such as the vitamers pyridoxal, pyridoxine and pyridoxamine from which the corresponding phosphorylated derivatives are formed. The active form of vitamin B6, i.e. pyridoxal 5'-phosphate (PLP) is metabolized via two pathways, the de novo biosynthetic pathway and the salvage pathway (this pathway) [PMID 16157873] [PMID 17512961]. VB6 is of essential importance for the survival of any organism as it acts as coenzyme for many enzymes (e.g. transaminases, decarboxylases, dehydratases, racemases) involved in the metabolism of amino acids [PMID 2192609]. In addition, VB6 has been shown to possess a perceived anti-oxidative property which biological significance however remains to be determined [PMID 10687384]. Animals do not have the metabolic ability to biosynthesize VB6 and have to intake the vitamin in their diet. It has been a subject of research to evaluate the evolution of the biosynthesis of vitamin B6 and derivatives in eubacteria, archaebacteria, and eukaryotes indicating the dynamic nature of this pathway, retention of enzymes/reactions involved in the interconversion of a range of vitamers [PMID 10024608] and the resulting differentiation of heterotrophy among the various species [PMID 15483325]. About the pathway: The pyridoxal 5'-phosphate salvage pathway comprises two main reactions catalyzed by pyridoxal kinase (PK) and pyridoxine 5'-phosphate oxidase (PPOX). The former enzyme catalyzes the transfer of a phosphate group from ATP to the 5-hydroxyl group of the B6 vitamers pyridoxal, pyridoxine and pyridoxamine, hence creating either the final pyridoxal 5'-phosphate (PLP) or the phosphorylated intermediates of pyridoxine and pyridoxamine. The enzyme has been isolated from and partially characterized in Arabidopsis thaliana being shown a close similarity to the structure of the mammalian counterpart enzyme [PMID 12244454]. In addition, pyridoxal kinase from Arabidopsis also was shown to contribute to the regulation of Na(+) and K(+) homeostasis [PMID 11910005] and root hair development in Arabidopsis [PMID 12068103]. The 5'-phosphorylated intermediates of pyridoxine and pyridoxamine are substrates for the bifunctional pyridoxine (pyridoxamine) 5'-phosphate oxidase (PPOX) catalyzing their oxidative conversion to pyridoxal 5'-phosphate (PLP). Two isoforms of this enzyme had been partially purified and characterized from wheat expressing different preferences for either pyridoxine 5'- phosphate alone or for both pyridoxine and pyridoxamine 5'-phosphate [PMID 7138019]. The gene encoding PPOX has also been cloned from Arabidopsis, recombinant expressed and partially characterized. In contrary to pyridoxal kinase (PK) predicted to be a cytosolic protein [PMID 12068103] the gene encoding pyridoxine (pyridoxamine) 5'-phosphate oxidase carries a N-terminal plastidial targeting signal [PMID 17224143].
